Lipoprotein biosynthesis (diacylglyceryl transfer) in Botrimarina hoheduenensis

Class: Protein modification. Proteins placed by automatic annotation (unreviewed entries).

Member: phosphatidylglycerol--prolipoprotein diacylglyceryl transferase (EC 2.5.1.145). Genes: lgt (Pla111_16540, A0A5C5W6L3)
  L-cysteinyl-[prolipoprotein] + a 1,2-diacyl-sn-glycero-3-phospho-(1'-sn-glycerol) = an S-1,2-diacyl-sn-glyceryl-L-cysteinyl-[prolipoprotein] + sn-glycerol 1-phosphate + H(+) [RHEA:56712]
